Gluconeogenesis in Pseudomonas bijieensis

Class: Carbohydrate biosynthesis. Proteins placed by automatic annotation (unreviewed entries).

Member: pyruvate, water dikinase (EC 2.7.9.2). Genes: ppsA (GN234_09315, A0A6N1CD16)
  pyruvate + ATP + H2O = phosphoenolpyruvate + AMP + phosphate + 2 H(+) [RHEA:11364]
Member: glucose-6-phosphate isomerase (EC 5.3.1.9). Genes: pgi (GN234_22825, A0A6N1CSR7)
  alpha-D-glucose 6-phosphate = beta-D-fructose 6-phosphate [RHEA:11816]
Member: triose-phosphate isomerase (EC 5.3.1.1). Genes: tpiA (GN234_14020, A0A6N1CEC7)
  D-glyceraldehyde 3-phosphate = dihydroxyacetone phosphate [RHEA:18585]
Member: phosphoenolpyruvate carboxykinase (ATP) (EC 4.1.1.49). Genes: pckA (GN234_16715, A0A6N1CGC1)
  oxaloacetate + ATP = phosphoenolpyruvate + ADP + CO2 [RHEA:18617]
